Amino Acid Metabolism in Helicobacter pametensis ATCC 51478
Subsystem of EMBL GEMs Helicobacter pametensis ATCC 51478, a genome-scale metabolic model of Helicobacter pametensis ATCC 51478. It holds 4 reactions and 4 genes.
The model file names no subsystems; reactions are grouped by the subsystem or pathway that their identifiers have in BiGG, VMH, KEGG or MetaCyc, so a group may be only a fragment of its pathway.

- L-Aspartate 4-semialdehyde + H+ + NADPH + Putrescine => H2O + NADP+ + Carboxyspermidine in the cytosol. Carboxyspermidine dehydrogenase (EC 1.5.1.43), encoded by WP_027327232.1.
- H+ + Carboxyspermidine => CO2 + Spermidine in the cytosol. Carboxynorspermidine decarboxylase (EC 4.1.1.96), encoded by WP_027326617.1.
- L-Glutamate 5-semialdehyde + H2O + NAD+ => L-Glutamate + 2 H+ + NADH in the cytosol. PUTA3 (EC 1.2.1.88), encoded by WP_034583935.1.
- N2-Acetyl-L-ornithine + L-Glutamate <=> N-Acetyl-L-glutamate + Ornithine in the cytosol. Ornithine transacetylase (EC 2.3.1.35), encoded by WP_027327059.1.